A KEGG organism pathway
Organism: Cryptococcus bacillisporus (Eukaryotes > Fungi > Basidiomycetes > Tremellomycetes)
The steps and any description are KEGG's general ones. This genome's genes are matched to them by orthology.

Genes:
* I312_100348 (91980396): DNA-directed RNA polymerase I subunit RPA1 [K02999; EC 2.7.7.6]
* I312_101980 (91982028): DNA-directed RNA polymerase I subunit RPA12 [K03000]
* I312_104083 (91984128): DNA-directed RNA polymerase I subunit RPA2 [K03002; EC 2.7.7.6]
* I312_105409 (91985454): DNA-directed RNA polymerase I subunit RPA43 [K03004]
* I312_102936 (91982982): DNA-directed RNA polymerase I subunit RPA49 [K03005]
* I312_104543 (91984588): DNA-directed RNA polymerase II subunit RPB1 [K03006; EC 2.7.7.6]
* I312_102999 (91983045): DNA-directed RNA polymerases I, II, and III subunit RPABC5 [K03007]
* I312_102837 (91982883): DNA-directed RNA polymerase II subunit RPB11 [K03008]
* I312_100304 (91980352): DNA-directed RNA polymerase II subunit RPB2 [K03010; EC 2.7.7.6]
* I312_103562 (91983607): DNA-directed RNA polymerase II subunit RPB4 [K03012]
* I312_100920 (91980968): DNA-directed RNA polymerases I, II, and III subunit RPABC1 [K03013]
* I312_106334 (91986377): DNA-directed RNA polymerases I, II, and III subunit RPABC2 [K03014]
* I312_100174 (91980222): DNA-directed RNA polymerase II subunit RPB7 [K03015]
* I312_103248 (91983293): DNA-directed RNA polymerases I, II, and III subunit RPABC3 [K03016]
* I312_103717 (91983762): DNA-directed RNA polymerase III subunit RPC1 [K03018; EC 2.7.7.6]
* I312_104765 (91984810): DNA-directed RNA polymerase III subunit RPC11 [K03019]
* I312_102934 (91982980): DNA-directed RNA polymerases I and III subunit RPAC2 [K03020]
* I312_106201 (91986244): DNA-directed RNA polymerase III subunit RPC2 [K03021; EC 2.7.7.6]
* I312_103490 (91983535): DNA-directed RNA polymerase III subunit RPC8 [K03022]
* I312_104685 (91984730): DNA-directed RNA polymerase III subunit RPC3 [K03023]
* I312_100659 (91980707): DNA-directed RNA polymerase III subunit RPC7 [K03024]
* I312_104050 (91984095): DNA-directed RNA polymerase III subunit RPC6 [K03025]
* I312_104209 (91984254): DNA-directed RNA polymerase III subunit RPC4 [K03026]
* I312_100359 (91980407): DNA-directed RNA polymerases I and III subunit RPAC1 [K03027]
* I312_101100 (91981148): DNA-directed RNA polymerase III subunit RPC5 [K14721]

This pathway is RNA polymerase - Cryptococcus bacillisporus.
KEGG pathway cbas03020
Class: Genetic Information Processing > Transcription
